AMP biosynthesis via de novo pathway in Mesoplasma lactucae ATCC 49193

Class: Purine metabolism. Proteins placed by automatic annotation (unreviewed entries).

Sub-pathway: AMP from IMP
Step 1 of 2: adenylosuccinate synthase (EC 6.3.4.4). Genes: purA (CP520_03290, A0A291ISL3)
  IMP + L-aspartate + GTP = N(6)-(1,2-dicarboxyethyl)-AMP + GDP + phosphate + 2 H(+) [RHEA:15753]
Step 2 of 2: adenylosuccinate lyase (EC 4.3.2.2). Genes: CP520_03295 (A0A291IS25)
  N(6)-(1,2-dicarboxyethyl)-AMP = fumarate + AMP [RHEA:16853]
  (2S)-2-[5-amino-1-(5-phospho-beta-D-ribosyl)imidazole-4-carboxamido]succinate = 5-amino-1-(5-phospho-beta-D-ribosyl)imidazole-4-carboxamide + fumarate [RHEA:23920]
